Phosphatidylethanolamine biosynthesis in Encephalitozoon intestinalis ATCC 50506

Class: Phospholipid metabolism. Proteins placed by automatic annotation (unreviewed entries).

Other members. Genes: Eint_110740 (E0SAE9)
